1D-myo-inositol hexakisphosphate biosynthesis V (from Ins(1,3,4)P3)

Organism: Populus trichocarpa
Source: PoplarCyc Gramene table (computationally predicted pathway/genome database)

Reaction steps:
1. D-myo-inositol (1,3,4)-trisphosphate + ATP => H+ + D-myo-inositol (1,3,4,6)-tetrakisphosphate + ADP (EC 2.7.1.159; 2.7.1.133-RXN)
   enzyme: inositol-1,3,4-trisphosphate 5/6-kinase, encoded by GDPS-53691, GDPS-52085, GDPS-46484, GDPS-48969, GDPS-46882
2. D-myo-inositol (1,3,4,6)-tetrakisphosphate + ATP => H+ + D-myo-inositol 1,3,4,5,6-pentakisphosphate + ADP (EC 2.7.1.140; 2.7.1.140-RXN)
   no enzyme is linked to this step in the database
3. D-myo-inositol (1,3,4)-trisphosphate + ATP => H+ + D-myo-inositol (1,3,4,5)-tetrakisphosphate + ADP (EC 2.7.1.159; 2.7.1.139-RXN)
   enzyme: inositol-1,3,4-trisphosphate 5/6-kinase, encoded by GDPS-53691, GDPS-52085, GDPS-46484, GDPS-48969, GDPS-46882
4. D-myo-inositol (1,3,4,5)-tetrakisphosphate + ATP => H+ + D-myo-inositol 1,3,4,5,6-pentakisphosphate + ADP (EC 2.7.1.151; RXN-7184)
   enzyme: inositol-polyphosphate multikinase, encoded by GDPS-47662, GDPS-52097
5. ATP + D-myo-inositol 1,3,4,5,6-pentakisphosphate => ADP + phytate + H+ (EC 2.7.1.158; RXN-7163)
   enzyme: inositol-pentakisphosphate 2-kinase, encoded by GDPS-49208, GDPS-52685
   follows step 2

Genes (9): GDPS-53691, GDPS-52085, GDPS-46484, GDPS-48969, GDPS-46882, GDPS-47662, GDPS-52097, GDPS-49208, GDPS-52685

Identifier: PWY-6554
Synonyms: phytate biosynthesis
Pathway class: Phytate Biosynthesis
Linked pathways: phytate -> inositol pyrophosphates biosynthesis
Evidence in the reference record: computational

Summary (from the reference record of this pathway):
Summary from MetaCyc: General Background 1D-myo-inositol 1,2,3,4,5,6-hexakisphosphate (phytate, phytic acid) is one of the most prevalent forms of phosphorylated inositols in the eukaryotic cell, with a total concentration of 15-100 μM [PMID 3426614, 1684044, 8435066]. It's cellular distribution is not completely known - some of it is soluble, some is "wall-papered" around membranes, while some is bound to proteins [PMID 9838040]. In plant seeds, large amount of phytate are complexed with cations and deposited as globular inclusions in membrane-bound storage bodies [PMID 15700415]. The compound has been proposed to have a number of signaling roles, including regulation of insulin exocytosis [PMID 9114007], regulation of nuclear mRNA export [PMID 10390371, 10683435], binding of the clathrin assembly proteins AP2 and AP3 [PMID 1849645, 1371119], inhibition of clathrin cage assembly [PMID 7814377, 7829485], and inhibition of serine and threonine protein phosphatases that are thought to regulate L-type Ca2+ channels [PMID 9334307]. About This Pathway In plant cells phytate serves as a storage form of myo-inositol, phosphate and mineral nutrients for utilization during seed germination and seedling growth. It is deposited within single-membrane storage organelles referred to as protein bodies and is usually present as mixed complexes with different cations, including K+, Mg2+, Ca2+, Fe2+, and Zn2+, known as phytin [PMID 11590064, 8744268]. Although phytin only makes up about 1% of the seed weight, it may contain up to 80% of the total seed phosphorus [PMID 15700415]. Phytate is also present in other plant tissues and organs such as pollen, roots, tuber and turions in smaller quantities [PMID 14568069]. One phytate biosynthetic pathway found in plants proceeds from D-myo-inositol (1,4,5)-trisphosphate (produced by phospholipase C) as described in 1D-myo-inositol hexakisphosphate biosynthesis I (from Ins(1,4,5)P3) by a series of successive phosphorylations carried out by only two enzymes. A second, indirect pathway, has been suggested to occur via D-myo-inositol (1,3,4)-trisphosphate. The pathway is indirect because D-myo-inositol (1,3,4)-trisphosphate itself is produced from D-myo-inositol (1,4,5)-trisphosphate (see D-myo-inositol (1,3,4)-trisphosphate biosynthesis). However, once formed, D-myo-inositol (1,3,4)-trisphosphate can be phosphorylated by inositol-tetrakisphosphate 1-kinase [multifunctional] (AT5G16760.1), an enzyme that does not recognize D-myo-inositol (1,4,5)-trisphosphate as substrate [PMID 14568069]. The products of AT5G16760.1 are then phosphorylated further by the same enzymes used in 1D-myo-inositol hexakisphosphate biosynthesis I (from Ins(1,4,5)P3).
